Porphyrin and chlorophyll metabolism in unclassified Catabacter (metagenomic species pangenome msp_0613)
Subsystem of Gut microbiome atlas model msp_0613, a genome-scale metabolic model of unclassified Catabacter (metagenomic species pangenome msp_0613). It holds 16 reactions.
The model file names no subsystems; reactions are grouped by the subsystem or pathway that their identifiers have in BiGG, VMH, KEGG or MetaCyc, so a group may be only a fragment of its pathway.

reaction | equation | compartment | EC | gene rule | PMID
5-Aminolevulinate hydro-lyase(adding 5-aminolevulinate and | 2 5-Aminolevulinate => 2 H2O + H+ + Porphobilinogen | cytosol | 4.2.1.24 | - | -
Porphobilinogen ammonia-lyase (polymerizing) | H2O + 4 Porphobilinogen => 4 NH3 + Hydroxymethylbilane | cytosol | 2.5.1.61, 4.3.1.8 | - | -
Hydroxymethylbilane hydro-lyase(cyclizing) | Hydroxymethylbilane <=> H2O + UroporphyrinogenIII | cytosol | 4.2.1.75 | - | -
Uroporphyrinogen-III carboxy-lyase | 4 H+ + UroporphyrinogenIII <=> 4 CO2 + CoproporphyrinogenIII | cytosol | 4.1.1.37 | - | -
Coproporphyrinogen:oxygen oxidoreductase(decarboxylating) | O2 + 2 H+ + CoproporphyrinogenIII => 2 H2O + 2 CO2 + ProtoporphyrinogenIX | cytosol | 1.3.3.3 | - | -
coproporphyrinogen-III:S-adenosyl-L-methionine | 2 S-Adenosyl-L-methionine + CoproporphyrinogenIII <=> 2 CO2 + 2 L-Methionine + ProtoporphyrinogenIX + 2 5'-Deoxyadenosine | cytosol | 1.3.99.22 | - | -
(S)-4-Amino-5-oxopentanoate 4,5-aminomutase | 5-Aminolevulinate <=> L-Glutamate1-semialdehyde | cytosol | 5.4.3.8 | - | -
L-glutamate-semialdehyde: NADP+ | NADPH + H+ + L-Glutamyl-tRNA-Glu <=> NADP + L-Glutamate1-semialdehyde + tRNA-Glu | cytosol | 1.2.1.70 | - | -
L-Glutamate:tRNA(Glu) ligase (AMP-forming) | ATP + L-Glutamate + H+ + tRNA-Glu => PPi + AMP + L-Glutamyl-tRNA-Glu | cytosol | 6.1.1.17, 6.1.1.24 | - | -
Uroporphyrinogen I carboxy-lyase | 4 H+ + UroporphyrinogenI <=> 4 CO2 + CoproporphyrinogenI | cytosol | 4.1.1.37 | - | -
S-adenosyl-L-methionine:precorrin-4 C11 methyltransferase | S-Adenosyl-L-methionine + Precorrin 4 <=> S-Adenosyl-homocysteine + H+ + Precorrin 5 | cytosol | 2.1.1.133 | - | -
cobalt-precorrin-4 methyltransferase | S-Adenosyl-L-methionine + Cobalt-precorrin 4 <=> S-Adenosyl-homocysteine + Cobalt-precorrin 5 | cytosol | 2.1.1.133 | - | -
Adenosyl cobinamide kinase | ADP + H+ + Adenosyl cobinamide phosphate => ATP + Adenosyl cobinamide | cytosol | 2.7.1.156 | - | -
Adenosyl cobinamide phosphate guanyltransferase | GTP + H+ + Adenosyl cobinamide phosphate <=> PPi + Adenosylcobinamide-GDP | cytosol | 2.7.7.62 | - | -
adenosylcobyric acid synthase (glutamine-hydrolysing) | 4 H2O + 4 ATP + 4 L-Glutamine + Adenosyl cobyrinate diamide <=> 4 ADP + 4 Phosphate + 4 L-Glutamate + 4 H+ + Adenosylcobyric acid | cytosol | 6.3.5.10 | - | -
rxn04413 | GDP + H+ + Adenosyl cobinamide phosphate => GTP + Adenosyl cobinamide | cytosol | 2.7.1.156 | - | -